Siroheme biosynthesis in Anaerobacillus arseniciselenatis

Class: Porphyrin-containing compound metabolism. Proteins placed by automatic annotation (unreviewed entries).

Sub-pathway: sirohydrochlorin from precorrin-2
Step 1 of 1: precorrin-2 dehydrogenase (EC 1.3.1.76). Genes: BKP35_01155 (A0A1S2LSY5)
  precorrin-2 + NAD(+) = sirohydrochlorin + NADH + 2 H(+) [RHEA:15613]
